Vancomycin resistance - Streptomyces durmitorensis
KEGG pathway sdur01502
Organism: Streptomyces durmitorensis (Prokaryotes > Bacteria > Actinomycetota > Streptomyces)
The steps and any description are KEGG's general ones. This genome's genes are matched to them by orthology.
Class: Human Diseases > Drug resistance: antimicrobial

Interactions and regulation (reference wiring, genes placed by orthology):
  Vancomycin is linked to M4V62_41780 [vanSAc] (relation type not given).
  M4V62_41780 [vanSAc] activates M4V62_41775 [vanRAc] by phosphorylation.
  M4V62_41775 [vanRAc] induces expression of M4V62_35185 [vanX]/M4V62_38720 [vanX]/M4V62_40790 [vanX] and M4V62_41770 [vanY].

Genes:
  M4V62_41780: HAMP domain-containing histidine kinase [K18351; EC 2.7.13.3]
  M4V62_41775: response regulator transcription factor [K18352]
  M4V62_35185: M15 family metallopeptidase [K08641; EC 3.4.13.22]
  M4V62_38720: D-alanyl-D-alanine carboxypeptidase family protein [K08641; EC 3.4.13.22]
  M4V62_40790: dipeptidase [K08641; EC 3.4.13.22]
  M4V62_13580: D-alanine--D-alanine ligase [K01921; EC 6.3.2.4]
  alr (M4V62_18145): alanine racemase [K01775; EC 5.1.1.1]
  M4V62_30665: UDP-N-acetylmuramoyl-tripeptide--D-alanyl-D-alanine ligase [K01929; EC 6.3.2.10]
  mraY (M4V62_30670): phospho-N-acetylmuramoyl-pentapeptide-transferase [K01000; EC 2.7.8.13]
  M4V62_14595: UDP-N-acetylglucosamine--N-acetylmuramyl-(pentapeptide) pyrophosphoryl-undecaprenol N-acetylglucosamine transferase [K02563; EC 2.4.1.227]
  murG (M4V62_30685): undecaprenyldiphospho-muramoylpentapeptide beta-N-acetylglucosaminyltransferase [K02563; EC 2.4.1.227]
  M4V62_41770: M15 family metallopeptidase [K07260; EC 3.4.17.14]
  M4V62_41765: endonuclease/exonuclease/phosphatase family protein [K18353]
  M4V62_29735: endonuclease/exonuclease/phosphatase family protein [K18353]
